Organism: Orrella dioscoreae, genome GCF_900089455.2 (Betaproteobacteria); 10 of 10 orthologous groups of one pathway present.

- PyrB, Asparta (COG0540; Hte carbamoyltransferase, catalytic subunit): ODI_RS03275 (WP_067756707.1, 317 aa)
- PyrC, Dihydroorotase (COG0418; EC 3.5.2.3): ODI_RS04620 (WP_067748952.1, 352 aa)
  (S)-dihydroorotate + H2O = N-carbamoyl-L-aspartate + H(+)
- AllB, Dihydroorotase (COG0044; EC 3.5.2.3): ODI_RS03280 (WP_067756704.1, 432 aa), ODI_RS09720 (WP_067760142.1, 462 aa)
  (S)-dihydroorotate + H2O = N-carbamoyl-L-aspartate + H(+)
- PyrD, Dihydroorotate dehydrogenase (COG0167; EC 1.3.5.2): ODI_RS05390 (WP_067755355.1, 349 aa)
  (S)-dihydroorotate + a quinone = orotate + a quinol
- PyrE, Orotate phosphoribosyltransferase (COG0461; EC 2.4.2.10): ODI_RS00810 (WP_067755081.1, 228 aa)
  orotidine 5'-phosphate + diphosphate = orotate + 5-phospho-alpha-D-ribose 1-diphosphate
- PyrF, Orotidine-5'-phosphate decarboxylase (COG0284; EC 4.1.1.23): ODI_RS18390 (WP_067749805.1, 272 aa)
  orotidine 5'-phosphate + H(+) = UMP + CO2
- Adk, Adenylate kinase (COG0563; EC 2.7.4.3): ODI_RS08905 (WP_067753401.1, 218 aa)
  AMP + ATP = 2 ADP
- PyrH, Uridylate kinase (COG0528; EC 2.7.4.22): ODI_RS11080 (WP_067749483.1, 238 aa)
  UMP + ATP = UDP + ADP
- Ndk, Nucleoside diphosphate kinase (COG0105; EC 2.7.4.6): ODI_RS09885 (WP_067760065.1, 142 aa)
  (1) a ribonucleoside 5'-diphosphate + ATP = a ribonucleoside 5'-triphosphate + ADP. (2) a 2'-deoxyribonucleoside 5'-diphosphate + ATP = a 2'-deoxyribonucleoside 5'-triphosphate + ADP
- PyrG, CTP synthase (UTP-ammonia lyase) (COG0504; EC 6.3.4.2): ODI_RS07435 (WP_067759777.1, 552 aa)
  UTP + L-glutamine + ATP + H2O = CTP + L-glutamate + ADP + phosphate + 2 H(+)

Pathway or system: Pyrimidine biosynthesis.
